TRNA-queuosine biosynthesis in Mariprofundus ferrooxydans PV-1

Class: tRNA modification. Proteins placed by automatic annotation (unreviewed entries).

Member: preQ1 synthase (EC 1.7.1.13). Genes: queF (SPV1_08726, Q0EYR8)
  7-aminomethyl-7-carbaguanine + 2 NADP(+) = 7-cyano-7-carbaguanine + 2 NADPH + 3 H(+) [RHEA:13409]
Member: tRNA-guanosine(34) preQ1 transglycosylase (EC 2.4.2.29). Genes: tgt (SPV1_05312, Q0EY73)
  7-aminomethyl-7-carbaguanine + guanosine(34) in tRNA = 7-aminomethyl-7-carbaguanosine(34) in tRNA + guanine [RHEA:24104]
